Chorismate biosynthesis in Phytophthora rubi

Class: Metabolic intermediate biosynthesis. Proteins placed by automatic annotation (unreviewed entries).

Sub-pathway: chorismate from D-erythrose 4-phosphate and phosphoenolpyruvate
Step 1 of 7: 3-deoxy-7-phosphoheptulonate synthase (EC 2.5.1.54). Genes: PR003_g15599 (A0A6A4EW14)
  D-erythrose 4-phosphate + phosphoenolpyruvate + H2O = 7-phospho-2-dehydro-3-deoxy-D-arabino-heptonate + phosphate [RHEA:14717]
Step 6 of 7: 3-phosphoshikimate 1-carboxyvinyltransferase (EC 2.5.1.19); 3-dehydroquinate synthase (EC 4.2.3.4); 3-dehydroquinate dehydratase (EC 4.2.1.10); shikimate dehydrogenase (NADP(+)) (EC 1.1.1.25); shikimate kinase (EC 2.7.1.71). Genes: PR003_g11107 (A0A6A3MET5)
  3-phosphoshikimate + phosphoenolpyruvate = 5-O-(1-carboxyvinyl)-3-phosphoshikimate + phosphate [RHEA:21256]
  7-phospho-2-dehydro-3-deoxy-D-arabino-heptonate = 3-dehydroquinate + phosphate [RHEA:21968]
  3-dehydroquinate = 3-dehydroshikimate + H2O [RHEA:21096]
  shikimate + NADP(+) = 3-dehydroshikimate + NADPH + H(+) [RHEA:17737]
  shikimate + ATP = 3-phosphoshikimate + ADP + H(+) [RHEA:13121]
Step 7 of 7: chorismate synthase (EC 4.2.3.5). Genes: PR003_g12773 (A0A6A3LP32)
  5-O-(1-carboxyvinyl)-3-phosphoshikimate = chorismate + phosphate [RHEA:21020]
